L-valine biosynthesis in Winogradskyella jejuensis

Class: Amino-acid biosynthesis. Proteins placed by automatic annotation (unreviewed entries).

Sub-pathway: L-valine from pyruvate
Step 4 of 4: branched-chain-amino-acid transaminase (EC 2.6.1.42). Genes: SAMN05444148_1526 (A0A1M5PN07)
  L-leucine + 2-oxoglutarate = 4-methyl-2-oxopentanoate + L-glutamate [RHEA:18321]
  L-isoleucine + 2-oxoglutarate = (S)-3-methyl-2-oxopentanoate + L-glutamate [RHEA:24801]
  L-valine + 2-oxoglutarate = 3-methyl-2-oxobutanoate + L-glutamate [RHEA:24813]
Step 4 of 4: branched-chain-amino-acid transaminase (EC 2.6.1.42). Genes: SAMN05444148_1782 (A0A1M5S5Y4)
  L-isoleucine + 2-oxoglutarate = (S)-3-methyl-2-oxopentanoate + L-glutamate [RHEA:24801]
  L-valine + 2-oxoglutarate = 3-methyl-2-oxobutanoate + L-glutamate [RHEA:24813]
  L-leucine + 2-oxoglutarate = 4-methyl-2-oxopentanoate + L-glutamate [RHEA:18321]
